evm.TU.supercontig_188.14 targets (part 4 of 5)
Carica papaya, PlantRegMap

Method: promoter scan with the factor's binding motif, no further support

Genes with the motif in their promoter, continued:
evm.TU.supercontig_189.31, evm.TU.supercontig_19.100, evm.TU.supercontig_21.31, evm.TU.supercontig_2.276, evm.TU.supercontig_228.17, gevm.TU.contig_29746.2, evm.TU.supercontig_55.136, evm.TU.supercontig_2168.1, evm.TU.supercontig_2.131, evm.TU.supercontig_31.26, evm.TU.supercontig_39.50, evm.TU.supercontig_39.28, evm.TU.supercontig_117.74, evm.TU.contig_31416, evm.TU.supercontig_6.354, evm.TU.supercontig_6.70, evm.TU.supercontig_84.113, evm.TU.supercontig_62.9, evm.TU.supercontig_92.96, evm.TU.supercontig_282.3, evm.TU.supercontig_43.93, evm.TU.supercontig_43.105, evm.TU.supercontig_86.76, evm.TU.supercontig_160.33, evm.TU.supercontig_77.61,
evm.TU.supercontig_7.157, evm.TU.supercontig_128.24, evm.TU.supercontig_147.1, evm.TU.supercontig_180.24, evm.TU.supercontig_39.95, evm.TU.supercontig_107.12, evm.TU.supercontig_49.40, evm.TU.contig_32193, evm.TU.supercontig_54.27, evm.TU.supercontig_2.436, evm.TU.supercontig_792.3, evm.TU.supercontig_1.23, evm.TU.supercontig_1.3, evm.TU.supercontig_6.290, evm.TU.supercontig_34.33, evm.TU.supercontig_1.308, evm.TU.supercontig_971.3, evm.TU.contig_38685, evm.TU.supercontig_89.10, evm.TU.supercontig_3.456, evm.TU.supercontig_19.38, evm.TU.supercontig_67.59, evm.TU.supercontig_78.32, evm.TU.supercontig_13.192, evm.TU.supercontig_9.275,
evm.TU.supercontig_41.16, evm.TU.supercontig_677.6, evm.TU.supercontig_4.123, evm.TU.supercontig_34.103, evm.TU.supercontig_192.18, evm.TU.supercontig_32.3, evm.TU.supercontig_637.2, evm.TU.supercontig_113.16, evm.TU.supercontig_13.86, evm.TU.supercontig_12.196, evm.TU.supercontig_1.293, evm.TU.supercontig_44.16, evm.TU.supercontig_87.29, evm.TU.supercontig_36.188, evm.TU.supercontig_8.273, evm.TU.supercontig_139.22, evm.TU.supercontig_67.6, evm.TU.supercontig_104.39, evm.TU.contig_34045, gevm.TU.contig_44807.1, evm.TU.supercontig_127.3, evm.TU.supercontig_140.9, evm.TU.supercontig_214.12, evm.TU.supercontig_38.80, evm.TU.supercontig_95.69,
evm.TU.supercontig_72.33, evm.TU.contig_39542, evm.TU.supercontig_55.159, evm.TU.supercontig_5.100, evm.TU.contig_38388, evm.TU.supercontig_1.349, evm.TU.supercontig_107.101, evm.TU.supercontig_211.20, evm.TU.supercontig_617.2, evm.TU.supercontig_58.62, evm.TU.supercontig_2.167, evm.TU.supercontig_6.423, evm.TU.contig_33531, evm.TU.supercontig_537.1, evm.TU.supercontig_27.136, evm.TU.supercontig_63.47, evm.TU.supercontig_5.319, evm.TU.supercontig_68.8, evm.TU.supercontig_50.100, evm.TU.supercontig_117.27, evm.TU.supercontig_168.12, evm.TU.supercontig_68.9, evm.TU.supercontig_16.77, evm.TU.supercontig_81.166, evm.TU.supercontig_14.217,
evm.TU.supercontig_0.142, evm.TU.supercontig_2811.2, evm.TU.supercontig_76.9, evm.TU.supercontig_75.123, evm.TU.supercontig_100.16, evm.TU.supercontig_58.105, evm.TU.supercontig_124.50, evm.TU.supercontig_85.27, evm.TU.supercontig_45.39, evm.TU.supercontig_33.52, evm.TU.supercontig_122.27, evm.TU.supercontig_109.6, evm.TU.supercontig_115.11, evm.TU.supercontig_109.10, evm.TU.supercontig_12.234, evm.TU.supercontig_24.81, evm.TU.supercontig_862.2, evm.TU.supercontig_103.59, evm.TU.supercontig_37.188, evm.TU.supercontig_136.51, evm.TU.supercontig_232.5, evm.TU.supercontig_64.150, evm.TU.supercontig_98.41, evm.TU.supercontig_4.225, evm.TU.supercontig_755.1,
evm.TU.supercontig_81.50, evm.TU.contig_31191, evm.TU.supercontig_3.36, gevm.TU.contig_30912.1, evm.TU.supercontig_12.19, evm.TU.supercontig_14.61, evm.TU.supercontig_46.165, evm.TU.contig_37183, evm.TU.contig_45785, evm.TU.supercontig_1.201, evm.TU.supercontig_1401.1, evm.TU.supercontig_81.12, evm.TU.supercontig_264.8, evm.TU.supercontig_9.117, evm.TU.supercontig_132.47, evm.TU.supercontig_10.16, evm.TU.supercontig_160.25, evm.TU.supercontig_64.159, evm.TU.contig_39241, evm.TU.supercontig_1309.1, evm.TU.supercontig_3.428, evm.TU.supercontig_56.98, evm.TU.supercontig_7.116, evm.TU.supercontig_14.34, evm.TU.supercontig_97.22,
evm.TU.supercontig_17.137, evm.TU.supercontig_123.38, gevm.TU.contig_29031.2, evm.TU.supercontig_119.10, evm.TU.supercontig_64.50, evm.TU.supercontig_27.107, evm.TU.supercontig_154.5, evm.TU.supercontig_34.143, evm.TU.supercontig_17.22, evm.TU.supercontig_94.74, evm.TU.supercontig_1.362, evm.TU.supercontig_49.51, evm.TU.supercontig_29.150, evm.TU.supercontig_161.4, evm.TU.supercontig_71.7, gevm.TU.contig_33705.2, evm.TU.supercontig_77.27, evm.TU.supercontig_81.25, evm.TU.supercontig_881.2, evm.TU.supercontig_21.140, evm.TU.supercontig_52.70, evm.TU.supercontig_371.1, evm.TU.supercontig_3.271, evm.TU.supercontig_199.16, evm.TU.supercontig_27.139,
evm.TU.supercontig_122.39, evm.TU.contig_38087, evm.TU.contig_36768, evm.TU.supercontig_189.20, evm.TU.supercontig_6.66, evm.TU.supercontig_263.9, evm.TU.supercontig_28.113, evm.TU.supercontig_103.20, evm.TU.supercontig_211.1, evm.TU.supercontig_522.4, evm.TU.contig_41679, evm.TU.supercontig_4.83, evm.TU.supercontig_34.45, gevm.TU.contig_32972.2, evm.TU.supercontig_48.142, evm.TU.supercontig_283.4, evm.TU.supercontig_454.1, evm.TU.supercontig_9.160, evm.TU.supercontig_478.1, evm.TU.contig_47412, evm.TU.supercontig_62.116, evm.TU.supercontig_49.38, evm.TU.supercontig_43.110, evm.TU.supercontig_59.103, evm.TU.supercontig_52.63,
evm.TU.supercontig_13.285, evm.TU.supercontig_252.4, evm.TU.supercontig_175.4, evm.TU.supercontig_50.115, evm.TU.supercontig_2.143, evm.TU.supercontig_170.55, evm.TU.supercontig_14.42, evm.TU.supercontig_391.4, evm.TU.contig_44118, evm.TU.supercontig_15.35, evm.TU.supercontig_987.2, evm.TU.supercontig_3.464, evm.TU.supercontig_1.213, evm.TU.supercontig_132.12, evm.TU.supercontig_25.83, evm.TU.supercontig_21.30, evm.TU.supercontig_6.180, gevm.TU.contig_31478.2, evm.TU.supercontig_119.49, evm.TU.supercontig_111.57, evm.TU.supercontig_87.26, evm.TU.supercontig_7.181, evm.TU.supercontig_21.161, evm.TU.supercontig_17.176, evm.TU.supercontig_81.90,
evm.TU.supercontig_49.130, evm.TU.supercontig_418.1, evm.TU.supercontig_83.91, evm.TU.contig_39804, evm.TU.supercontig_1127.3, evm.TU.supercontig_6.160, evm.TU.supercontig_953.2, evm.TU.supercontig_660.1, evm.TU.supercontig_365.4, evm.TU.supercontig_13.56, evm.TU.supercontig_94.23, evm.TU.supercontig_10.160, evm.TU.contig_32496, evm.TU.supercontig_3.459, evm.TU.supercontig_0.28, evm.TU.supercontig_104.16, evm.TU.supercontig_56.97, evm.TU.supercontig_8.24, evm.TU.supercontig_103.60, evm.TU.supercontig_10.226, evm.TU.supercontig_5.54, evm.TU.contig_30904, evm.TU.supercontig_11.12, evm.TU.supercontig_47.78, evm.TU.supercontig_15.30,
evm.TU.supercontig_152.64, evm.TU.supercontig_20.135, evm.TU.supercontig_26.210, evm.TU.supercontig_103.11, gevm.TU.contig_32507.1, evm.TU.supercontig_148.20, evm.TU.supercontig_10.80, evm.TU.supercontig_55.141, evm.TU.supercontig_466.7, evm.TU.supercontig_115.18, evm.TU.supercontig_190.27, evm.TU.supercontig_108.10, evm.TU.supercontig_72.65, evm.TU.supercontig_129.76, evm.TU.supercontig_52.13, gevm.TU.contig_29302.1, evm.TU.supercontig_52.154, evm.TU.supercontig_64.108, evm.TU.contig_38542, evm.TU.supercontig_314.1, evm.TU.supercontig_99.9, evm.TU.supercontig_115.14, evm.TU.supercontig_20.68, evm.TU.supercontig_75.22, evm.TU.supercontig_1655.2,
evm.TU.supercontig_9.140, evm.TU.supercontig_43.4, evm.TU.supercontig_26.248, evm.TU.contig_45452, evm.TU.supercontig_38.38, evm.TU.supercontig_45.36, evm.TU.supercontig_25.144, evm.TU.supercontig_1.38, evm.TU.supercontig_166.1, evm.TU.supercontig_30.95, evm.TU.supercontig_416.3, evm.TU.supercontig_122.6, evm.TU.supercontig_5.126, evm.TU.supercontig_99.11, evm.TU.supercontig_71.67, evm.TU.supercontig_2.186, evm.TU.supercontig_17.187, evm.TU.contig_34848, evm.TU.contig_33845, evm.TU.supercontig_2.439, evm.TU.supercontig_143.6, evm.TU.supercontig_2620.1, evm.TU.supercontig_87.83, evm.TU.supercontig_23.28, evm.TU.supercontig_67.63,
evm.TU.contig_31515, evm.TU.supercontig_62.51, evm.TU.supercontig_70.14, evm.TU.supercontig_9.22, evm.TU.supercontig_0.160, evm.TU.supercontig_1.311, evm.TU.supercontig_59.16, evm.TU.supercontig_27.198, evm.TU.supercontig_27.144, evm.TU.supercontig_129.72, evm.TU.supercontig_57.64, evm.TU.supercontig_4842.1, evm.TU.supercontig_17.42, evm.TU.contig_34134, evm.TU.supercontig_8.66, evm.TU.supercontig_101.42, evm.TU.supercontig_43.115, evm.TU.supercontig_120.34, evm.TU.supercontig_207.6, evm.TU.supercontig_6.89, evm.TU.supercontig_482.2, evm.TU.supercontig_4.45, evm.TU.supercontig_5.301, evm.TU.supercontig_69.92, evm.TU.supercontig_48.133,
evm.TU.contig_34472, evm.TU.supercontig_53.75, evm.TU.supercontig_49.128, evm.TU.supercontig_576.2, evm.TU.contig_44825, evm.TU.supercontig_49.91, evm.TU.supercontig_376.7, evm.TU.supercontig_61.1, evm.TU.supercontig_55.65, evm.TU.supercontig_3006.2, evm.TU.supercontig_246.11, evm.TU.supercontig_21.221, evm.TU.supercontig_89.63, gevm.TU.contig_32257.2, evm.TU.supercontig_775.2, evm.TU.supercontig_5.95, evm.TU.supercontig_90.14, evm.TU.supercontig_99.58, evm.TU.supercontig_162.14, evm.TU.supercontig_26.221, evm.TU.supercontig_395.2, evm.TU.supercontig_37.118, evm.TU.supercontig_333.7, evm.TU.supercontig_10.101, evm.TU.supercontig_59.91,
evm.TU.supercontig_36.144, evm.TU.supercontig_585.2, evm.TU.supercontig_3.287, evm.TU.supercontig_86.25, evm.TU.supercontig_22.70, evm.TU.supercontig_56.95, evm.TU.supercontig_2335.1, evm.TU.supercontig_26.207, evm.TU.supercontig_250.13, evm.TU.supercontig_24.90, evm.TU.supercontig_39.13, evm.TU.contig_40239, evm.TU.supercontig_131.20, evm.TU.supercontig_33.187, evm.TU.supercontig_19.142, evm.TU.supercontig_13.277, evm.TU.supercontig_999.1, evm.TU.supercontig_60.30, evm.TU.supercontig_17.198, evm.TU.supercontig_79.9, gevm.TU.contig_41853.2, evm.TU.supercontig_90.42, evm.TU.supercontig_8.229, evm.TU.supercontig_26.206, evm.TU.supercontig_92.70,
evm.TU.supercontig_6.50, evm.TU.supercontig_1539.3, evm.TU.supercontig_55.43, evm.TU.supercontig_67.12, evm.TU.supercontig_165.38, gevm.TU.contig_31481.1, evm.TU.supercontig_277.17, evm.TU.supercontig_59.20, evm.TU.supercontig_9.286, evm.TU.supercontig_25.171, evm.TU.supercontig_112.80, evm.TU.supercontig_60.83, evm.TU.supercontig_72.55, evm.TU.supercontig_114.61, evm.TU.supercontig_207.19, evm.TU.supercontig_128.40, evm.TU.contig_35058, evm.TU.supercontig_2407.1, evm.TU.supercontig_44.67, evm.TU.supercontig_697.1, evm.TU.supercontig_64.66, gevm.TU.contig_29182.1, evm.TU.supercontig_87.25, evm.TU.supercontig_65.133, evm.TU.supercontig_150.54,
evm.TU.supercontig_97.69, evm.TU.supercontig_11.168, evm.TU.supercontig_67.22, evm.TU.supercontig_124.28, evm.TU.supercontig_2619.1, evm.TU.supercontig_557.3, evm.TU.supercontig_34.132, evm.TU.supercontig_5.277, evm.TU.supercontig_110.37, evm.TU.supercontig_1663.2, evm.TU.supercontig_23.34, evm.TU.supercontig_8.65, evm.TU.supercontig_189.36, evm.TU.supercontig_52.158, evm.TU.supercontig_5.168, evm.TU.supercontig_117.3, evm.TU.supercontig_52.93, gevm.TU.contig_44758.2, evm.TU.supercontig_9.354, evm.TU.supercontig_19.99, evm.TU.supercontig_198.7, evm.TU.supercontig_124.41, evm.TU.supercontig_26.213, evm.TU.supercontig_132.17, evm.TU.supercontig_5.324,
evm.TU.supercontig_188.9, evm.TU.supercontig_93.29, evm.TU.supercontig_533.2, evm.TU.supercontig_114.12, evm.TU.supercontig_120.5, evm.TU.supercontig_16.22, evm.TU.supercontig_187.16, evm.TU.supercontig_84.23, evm.TU.supercontig_190.35, evm.TU.supercontig_8.249, evm.TU.supercontig_608.1, evm.TU.supercontig_20.5, evm.TU.supercontig_74.19, evm.TU.supercontig_30.89, gevm.TU.contig_32619.2, evm.TU.supercontig_42.43, evm.TU.supercontig_538.1, evm.TU.supercontig_33.75, evm.TU.supercontig_13.89, evm.TU.supercontig_53.151, evm.TU.supercontig_8.71, evm.TU.supercontig_39.4, evm.TU.supercontig_55.91, evm.TU.supercontig_2554.1, evm.TU.supercontig_150.23,
evm.TU.supercontig_11.18, evm.TU.supercontig_20.215, evm.TU.supercontig_29.70, evm.TU.supercontig_10.97, evm.TU.contig_35309, evm.TU.contig_36910, evm.TU.supercontig_4.223, evm.TU.supercontig_19.107, evm.TU.supercontig_103.83, evm.TU.supercontig_37.170, evm.TU.supercontig_112.58, evm.TU.supercontig_2.171, evm.TU.supercontig_19.285, evm.TU.supercontig_166.18, evm.TU.supercontig_0.48, evm.TU.supercontig_40.16, evm.TU.supercontig_4.73, evm.TU.supercontig_1.88, evm.TU.supercontig_13.115, evm.TU.supercontig_51.157, evm.TU.supercontig_59.118, evm.TU.supercontig_169.34, evm.TU.supercontig_9.345, evm.TU.contig_43572, evm.TU.supercontig_200.8,
evm.TU.supercontig_202.11, evm.TU.supercontig_75.118, evm.TU.contig_42297, evm.TU.supercontig_42.121, evm.TU.supercontig_92.74, evm.TU.supercontig_106.17, evm.TU.supercontig_482.1, evm.TU.supercontig_12.77, evm.TU.contig_37900, evm.TU.supercontig_166.22, evm.TU.supercontig_1838.1, evm.TU.supercontig_1021.2, evm.TU.supercontig_152.27, evm.TU.supercontig_90.36, evm.TU.supercontig_64.98, evm.TU.supercontig_136.52, evm.TU.supercontig_81.70, evm.TU.supercontig_109.33, evm.TU.supercontig_169.10, evm.TU.supercontig_107.110, evm.TU.supercontig_24.66, evm.TU.supercontig_4613.1, evm.TU.supercontig_81.118, evm.TU.supercontig_29.21, evm.TU.supercontig_44.69,
evm.TU.supercontig_116.79, evm.TU.supercontig_65.51, evm.TU.supercontig_64.22, evm.TU.supercontig_0.202, evm.TU.supercontig_5.316, evm.TU.supercontig_103.51, evm.TU.supercontig_64.169, gevm.TU.contig_29144.1, evm.TU.supercontig_120.22, evm.TU.supercontig_1308.2, evm.TU.supercontig_748.6, evm.TU.supercontig_1.407, evm.TU.supercontig_19.208, evm.TU.supercontig_1.47, evm.TU.supercontig_10.128, evm.TU.contig_42422, evm.TU.supercontig_8.48, evm.TU.supercontig_36.126, evm.TU.supercontig_92.51, evm.TU.supercontig_8.110, evm.TU.supercontig_41.77, evm.TU.supercontig_21.233, evm.TU.supercontig_216.24, evm.TU.supercontig_29.69, evm.TU.supercontig_18.36,
evm.TU.supercontig_14.159, evm.TU.supercontig_92.49, evm.TU.supercontig_19.46, evm.TU.supercontig_3970.1, evm.TU.supercontig_1055.1, evm.TU.supercontig_60.78, evm.TU.supercontig_20.199, evm.TU.supercontig_67.44, evm.TU.supercontig_37.127, evm.TU.supercontig_78.70, evm.TU.supercontig_198.16, evm.TU.supercontig_2.349, evm.TU.supercontig_160.13, evm.TU.supercontig_2485.1, evm.TU.contig_38479, evm.TU.supercontig_72.19, evm.TU.supercontig_52.172, evm.TU.supercontig_3.499, evm.TU.contig_32738, evm.TU.supercontig_8.141, evm.TU.supercontig_14.41, evm.TU.supercontig_116.75, evm.TU.supercontig_235.9, evm.TU.supercontig_0.103, evm.TU.supercontig_17.16,
evm.TU.supercontig_94.73, evm.TU.supercontig_142.19, evm.TU.supercontig_112.71, evm.TU.contig_29749, evm.TU.supercontig_14.196, evm.TU.supercontig_2.209, evm.TU.supercontig_8.248, evm.TU.supercontig_16.151, evm.TU.supercontig_6.159, evm.TU.supercontig_8.61, gevm.TU.contig_24864.1, evm.TU.supercontig_23.57, evm.TU.supercontig_260.9, evm.TU.supercontig_18.109, evm.TU.supercontig_25.89, evm.TU.supercontig_7.83, gevm.TU.contig_30743.2, evm.TU.supercontig_17.107, evm.TU.supercontig_96.9, evm.TU.supercontig_42.109, evm.TU.supercontig_136.1, evm.TU.supercontig_66.42, evm.TU.supercontig_25.84, evm.TU.supercontig_121.22, evm.TU.supercontig_15.104,
evm.TU.supercontig_39.40, evm.TU.supercontig_21.87, evm.TU.supercontig_195.40, evm.TU.supercontig_32.39, evm.TU.supercontig_4.51, evm.TU.supercontig_172.4, evm.TU.supercontig_97.11, evm.TU.supercontig_389.1, evm.TU.contig_39629, evm.TU.supercontig_59.21, evm.TU.contig_32159, evm.TU.supercontig_50.49, evm.TU.supercontig_149.15, evm.TU.supercontig_7.146, evm.TU.supercontig_3.257, evm.TU.supercontig_26.176, evm.TU.supercontig_88.60, evm.TU.supercontig_6.404, evm.TU.supercontig_136.33, evm.TU.supercontig_1.56, evm.TU.supercontig_42.119, evm.TU.supercontig_161.43, evm.TU.supercontig_59.108, evm.TU.supercontig_9.228, evm.TU.supercontig_71.65,
evm.TU.supercontig_43.18, evm.TU.contig_43443, evm.TU.supercontig_41.80, evm.TU.supercontig_170.11, evm.TU.supercontig_337.2, evm.TU.supercontig_4.12, evm.TU.contig_39725, evm.TU.supercontig_133.17, evm.TU.supercontig_428.6, evm.TU.supercontig_39.37, evm.TU.supercontig_111.34, evm.TU.supercontig_9.222, evm.TU.supercontig_85.74, evm.TU.supercontig_246.2, evm.TU.supercontig_41.20, evm.TU.supercontig_62.44, evm.TU.supercontig_6.328, evm.TU.supercontig_52.16, evm.TU.supercontig_2912.1, evm.TU.supercontig_0.37, evm.TU.supercontig_85.29, evm.TU.supercontig_21.229, evm.TU.supercontig_1513.1, evm.TU.supercontig_9.104, evm.TU.supercontig_16.171,
evm.TU.supercontig_5.66, evm.TU.supercontig_11.21, evm.TU.supercontig_90.65, evm.TU.supercontig_26.200, evm.TU.supercontig_96.56, evm.TU.supercontig_33.32, evm.TU.supercontig_9.373, evm.TU.supercontig_66.90, evm.TU.supercontig_178.18, evm.TU.contig_43122, evm.TU.supercontig_192.3, evm.TU.supercontig_101.28, evm.TU.supercontig_140.44, evm.TU.supercontig_10.66, evm.TU.supercontig_55.150, evm.TU.supercontig_13.45, evm.TU.supercontig_84.28, evm.TU.supercontig_9.137, evm.TU.supercontig_136.7, evm.TU.supercontig_28.1, evm.TU.supercontig_83.55, evm.TU.contig_40702, evm.TU.supercontig_116.25, evm.TU.supercontig_78.78, evm.TU.supercontig_55.52,
evm.TU.supercontig_68.2, gevm.TU.contig_26396.2, evm.TU.supercontig_69.46, evm.TU.supercontig_171.7, evm.TU.supercontig_146.45, evm.TU.supercontig_6.188, evm.TU.supercontig_46.109, evm.TU.supercontig_6.256, evm.TU.supercontig_12.97, evm.TU.supercontig_955.2, evm.TU.supercontig_4.214, evm.TU.contig_30444, evm.TU.supercontig_18.250, evm.TU.supercontig_3.410, evm.TU.supercontig_3922.1, evm.TU.supercontig_97.44, evm.TU.supercontig_7.100, evm.TU.supercontig_16.103, evm.TU.supercontig_6.294, evm.TU.supercontig_113.45, evm.TU.supercontig_74.16, evm.TU.supercontig_943.3, gevm.TU.contig_25091.4, evm.TU.supercontig_2.161, evm.TU.supercontig_104.6,
evm.TU.supercontig_621.4, evm.TU.supercontig_148.24, evm.TU.supercontig_26.110, evm.TU.supercontig_337.5, evm.TU.supercontig_38.16, evm.TU.supercontig_14.46, evm.TU.supercontig_1214.1, evm.TU.contig_29275, evm.TU.contig_40192, evm.TU.supercontig_727.2, evm.TU.supercontig_202.8, evm.TU.supercontig_807.4, evm.TU.supercontig_35.70, evm.TU.supercontig_166.26, evm.TU.supercontig_16.177, evm.TU.supercontig_24.99, evm.TU.supercontig_2215.2, evm.TU.supercontig_23.167, evm.TU.contig_35275, evm.TU.supercontig_49.100, evm.TU.supercontig_22.16, evm.TU.supercontig_40.91, evm.TU.supercontig_17.48, evm.TU.supercontig_36.75, evm.TU.supercontig_1.139,
evm.TU.supercontig_146.29, evm.TU.supercontig_1.115, evm.TU.supercontig_223.21, gevm.TU.contig_27573.1, evm.TU.supercontig_87.32, evm.TU.supercontig_59.52, evm.TU.supercontig_16.111, evm.TU.supercontig_183.32, evm.TU.supercontig_49.122, evm.TU.supercontig_70.122, evm.TU.contig_47702, evm.TU.supercontig_157.54, evm.TU.supercontig_18.146, evm.TU.supercontig_28.26, gevm.TU.contig_29173.1, evm.TU.supercontig_1.140, evm.TU.supercontig_49.136, evm.TU.supercontig_701.1, evm.TU.supercontig_2.201, evm.TU.contig_44597, evm.TU.supercontig_44.100, evm.TU.supercontig_587.3, evm.TU.supercontig_1936.1, evm.TU.supercontig_50.97, evm.TU.supercontig_124.14,
evm.TU.supercontig_151.50, evm.TU.supercontig_157.45, evm.TU.supercontig_9.114, evm.TU.supercontig_34.194, evm.TU.supercontig_200.25, gevm.TU.contig_27631.1, evm.TU.supercontig_88.49, evm.TU.supercontig_205.33, evm.TU.supercontig_4.57, evm.TU.contig_32078, evm.TU.supercontig_6.41, evm.TU.supercontig_21.143, evm.TU.supercontig_1525.1, evm.TU.supercontig_52.138, evm.TU.supercontig_8.239, evm.TU.supercontig_11.33, evm.TU.supercontig_44.5, evm.TU.supercontig_4.183, evm.TU.supercontig_32.129, evm.TU.supercontig_5.110, evm.TU.supercontig_16.13, evm.TU.supercontig_1.199, evm.TU.supercontig_70.15, evm.TU.supercontig_1.271, evm.TU.supercontig_27.109,
evm.TU.supercontig_3.85, evm.TU.supercontig_158.13, evm.TU.contig_39665, evm.TU.supercontig_102.23, evm.TU.supercontig_2.440, evm.TU.supercontig_20.50, evm.TU.supercontig_19.114, evm.TU.supercontig_62.81, evm.TU.supercontig_2388.2, evm.TU.supercontig_55.67, evm.TU.supercontig_48.148, evm.TU.supercontig_1296.1, evm.TU.supercontig_543.6, evm.TU.supercontig_42.94, evm.TU.supercontig_49.79, evm.TU.supercontig_50.73, evm.TU.supercontig_27.201, evm.TU.supercontig_58.117, evm.TU.supercontig_19.226, evm.TU.contig_36310, evm.TU.supercontig_17.127, evm.TU.supercontig_128.28, evm.TU.supercontig_4.108, evm.TU.supercontig_284.2, evm.TU.supercontig_5.53,
evm.TU.supercontig_130.19, evm.TU.supercontig_122.24, evm.TU.supercontig_27.197, evm.TU.contig_37565, evm.TU.supercontig_15.68, evm.TU.supercontig_56.74, evm.TU.supercontig_83.98, evm.TU.supercontig_104.34, evm.TU.supercontig_28.39, evm.TU.supercontig_5.39, evm.TU.supercontig_157.21, evm.TU.supercontig_216.15, evm.TU.supercontig_123.54, evm.TU.supercontig_55.85, evm.TU.supercontig_2.389, evm.TU.supercontig_2.4, evm.TU.supercontig_42.153, evm.TU.supercontig_23.80, evm.TU.supercontig_14.203, evm.TU.supercontig_746.3, evm.TU.supercontig_44.76, evm.TU.supercontig_24.60, evm.TU.supercontig_36.190, evm.TU.supercontig_41.51, evm.TU.supercontig_28.78,
evm.TU.supercontig_48.149, evm.TU.supercontig_513.1, evm.TU.contig_31165, evm.TU.supercontig_152.71, evm.TU.supercontig_107.116, evm.TU.supercontig_10.156, evm.TU.supercontig_28.25, evm.TU.supercontig_6.27, evm.TU.supercontig_34.211, evm.TU.supercontig_274.3, evm.TU.supercontig_2197.1, evm.TU.supercontig_103.97, evm.TU.supercontig_84.12, gevm.TU.contig_31481.2, evm.TU.supercontig_84.51, evm.TU.supercontig_102.1, evm.TU.supercontig_171.28, evm.TU.supercontig_101.46, evm.TU.supercontig_171.10, evm.TU.supercontig_21.205, evm.TU.supercontig_1018.1, evm.TU.supercontig_54.61, evm.TU.supercontig_55.146, evm.TU.supercontig_11.119, evm.TU.supercontig_13.172,
evm.TU.supercontig_4.112, evm.TU.supercontig_93.31, evm.TU.supercontig_182.27, evm.TU.supercontig_0.165, evm.TU.supercontig_12.91, evm.TU.supercontig_65.74, evm.TU.supercontig_18.209, evm.TU.supercontig_5.141, evm.TU.supercontig_55.31, evm.TU.supercontig_18.117, evm.TU.supercontig_96.73, evm.TU.contig_43183, evm.TU.supercontig_737.1, evm.TU.supercontig_22.80, evm.TU.supercontig_98.14, evm.TU.supercontig_1.322, evm.TU.supercontig_53.103, evm.TU.supercontig_8.235, evm.TU.supercontig_203.12, evm.TU.supercontig_177.18, evm.TU.supercontig_19.242, evm.TU.supercontig_519.4, evm.TU.supercontig_70.85, evm.TU.supercontig_3.250, evm.TU.supercontig_3.130,
evm.TU.contig_46919, evm.TU.contig_44068, evm.TU.supercontig_13.23, evm.TU.supercontig_13.270, evm.TU.supercontig_3.131, evm.TU.supercontig_54.28, evm.TU.supercontig_10.258, evm.TU.supercontig_123.14, evm.TU.supercontig_276.5, evm.TU.supercontig_74.53, evm.TU.supercontig_1380.1, evm.TU.supercontig_135.15, evm.TU.supercontig_123.49, evm.TU.supercontig_197.2, evm.TU.supercontig_182.22, evm.TU.supercontig_31.35, evm.TU.supercontig_7.202, evm.TU.supercontig_17.207, evm.TU.supercontig_170.58, evm.TU.supercontig_461.2, evm.TU.supercontig_44.60, evm.TU.supercontig_119.77, evm.TU.supercontig_61.27, evm.TU.supercontig_131.52, evm.TU.supercontig_117.82,
evm.TU.supercontig_32.109, evm.TU.supercontig_42.163, evm.TU.supercontig_92.31, evm.TU.supercontig_23.4, evm.TU.supercontig_360.3, evm.TU.supercontig_51.131, evm.TU.supercontig_32.104, evm.TU.supercontig_2.224, evm.TU.supercontig_8.45, evm.TU.supercontig_126.15, evm.TU.supercontig_92.6, evm.TU.supercontig_617.3, evm.TU.supercontig_614.1, evm.TU.supercontig_78.53, evm.TU.supercontig_14.131, evm.TU.supercontig_142.32, evm.TU.supercontig_111.38, evm.TU.supercontig_43.25, evm.TU.supercontig_62.172, evm.TU.supercontig_3.339, evm.TU.contig_34898, evm.TU.supercontig_710.2, evm.TU.supercontig_2.62, evm.TU.supercontig_634.1, evm.TU.supercontig_84.34,
evm.TU.supercontig_141.13, evm.TU.supercontig_87.64, evm.TU.supercontig_12.305, evm.TU.supercontig_57.27, evm.TU.supercontig_161.24, evm.TU.supercontig_17.160, evm.TU.supercontig_2.44, evm.TU.supercontig_3954.1, evm.TU.supercontig_1.347, evm.TU.supercontig_128.27, evm.TU.supercontig_79.28, evm.TU.supercontig_37.124, evm.TU.supercontig_21.147, evm.TU.supercontig_2.49, evm.TU.supercontig_68.10, evm.TU.supercontig_69.8, evm.TU.supercontig_74.36, evm.TU.supercontig_5109.1, evm.TU.supercontig_8.52, evm.TU.supercontig_130.72, evm.TU.supercontig_43.94, evm.TU.supercontig_14.198, evm.TU.supercontig_151.24, evm.TU.supercontig_81.103, evm.TU.supercontig_17.80,
evm.TU.supercontig_30.83, evm.TU.supercontig_14.66, evm.TU.supercontig_328.5, evm.TU.supercontig_29.135, evm.TU.supercontig_2701.2, evm.TU.supercontig_554.1, evm.TU.supercontig_62.144, evm.TU.supercontig_152.37, evm.TU.contig_36046, evm.TU.supercontig_229.10, evm.TU.supercontig_36.100, evm.TU.supercontig_24.50, evm.TU.supercontig_148.8, evm.TU.supercontig_10.159, evm.TU.supercontig_165.29, evm.TU.supercontig_83.26, evm.TU.supercontig_0.83, evm.TU.supercontig_127.8, evm.TU.supercontig_108.76, evm.TU.supercontig_133.11, evm.TU.supercontig_1.114, evm.TU.supercontig_8.135, evm.TU.supercontig_123.46, evm.TU.supercontig_72.11, evm.TU.supercontig_10.189,
evm.TU.supercontig_9.96, evm.TU.supercontig_4.7, evm.TU.supercontig_12.225, evm.TU.supercontig_84.45, evm.TU.supercontig_2.122, evm.TU.supercontig_158.3, evm.TU.supercontig_29.15, evm.TU.supercontig_7.17, evm.TU.contig_36235, evm.TU.supercontig_6.340, evm.TU.supercontig_150.52, evm.TU.supercontig_3992.1, evm.TU.supercontig_3064.1, evm.TU.supercontig_3.441, evm.TU.supercontig_1.29, evm.TU.supercontig_80.76, evm.TU.supercontig_27.130, evm.TU.supercontig_132.42, evm.TU.supercontig_71.47, evm.TU.supercontig_350.1, evm.TU.supercontig_150.48, evm.TU.supercontig_15.112, evm.TU.supercontig_9.244, evm.TU.supercontig_1007.1, evm.TU.supercontig_19.110
